Gut microbiome atlas model msp_0759: Phenylalanine metabolism
Organism: unclassified Clostridiales 5 (metagenomic species pangenome msp_0759)
8 reactions.
The model file names no subsystems; reactions are grouped by the subsystem or pathway that their identifiers have in BiGG, VMH, KEGG or MetaCyc, so a group may be only a fragment of its pathway.

reaction | equation | compartment | EC | gene rule | PMID
acetaldehyde:NAD+ oxidoreductase (CoA-acetylating) | NAD + CoA + Acetaldehyde => NADH + Acetyl-CoA + H+ | cytosol | 1.2.1.10 | - | -
L-Phenylalanine:2-oxoglutarate aminotransferase | 2-Oxoglutarate + L-Phenylalanine <=> L-Glutamate + Phenylpyruvate | cytosol | 2.6.1.1, 2.6.1.1, 2.6.1.9, 2.6.1.5, 2.6.1.57, 2.6.1.58, 2.6.1.9 | - | -
Succinyl-CoA:acetyl-CoA C-acyltransferase | CoA + 3-Oxoadipyl-CoA => Acetyl-CoA + Succinyl-CoA | cytosol | 2.3.1.16, 2.3.1.174 | - | -
Phenylpropanoate:NAD+ delta2-oxidoreductase | NADH + H+ + (E)-Cinnamate => NAD + Phenylpropanoate | cytosol | 1.3.1.31 | - | -
3-phenylpropanoate,NADH:oxygen oxidoreductase (2,3-hydroxylating) | NADH + O2 + H+ + Phenylpropanoate => NAD + cis-3-(3-carboxyethyl)-3,5-cyclohexadiene-1,2-diol | cytosol | 1.14.12.19, 1.14.12.- | - | -
Phenylacetate:CoA ligase | ATP + CoA + PACT => PPi + AMP + Phenylacetyl-CoA | cytosol | 6.2.1.30 | - | -
trans-Cinnamate,NADH:oxygen oxidoreductase (2,3-hydroxylating) | NADH + O2 + H+ + (E)-Cinnamate => NAD + cis-3-(3-Carboxyethenyl)-3,5-cyclohexadiene-1,2-diol | cytosol | 1.14.12.19, 1.14.12.- | - | -
(3S)-3-hydroxyacyl-CoA hydro-lyase | H2O + 5-Carboxy-2-pentenoyl-CoA => (3S)-3-Hydroxyadipyl-CoA | cytosol | 4.2.1.17 | - | -